Organism: Mariprofundus ferrooxydans PV-1. Proteins placed by automatic annotation (unreviewed entries).

Member: thymidylate synthase (EC 2.1.1.45). Genes: thyA (SPV1_10841, Q0F1G8)
  dUMP + (6R)-5,10-methylene-5,6,7,8-tetrahydrofolate = 7,8-dihydrofolate + dTMP [RHEA:12104]

Pathway: dTTP biosynthesis (pyrimidine metabolism) in Mariprofundus ferrooxydans PV-1.
